Lysine biosynthesis - Aeromonas schubertii
KEGG pathway asr00300
Organism: Aeromonas schubertii (Prokaryotes > Bacteria > other Gammaproteobacteria > Aeromonas)
Derived from the reference map by orthology, which does not show that the pathway is active here.
Only part of this genome's gene assignments is listed here.
Class: Metabolism > Amino acid metabolism

## Lysine biosynthesis, succinyl-DAP pathway, aspartate => lysine (module M00016, complete in this genome)
(1) L-Aspartate => 4-Phospho-L-aspartate. ATP + L-Aspartate <=> ADP + 4-Phospho-L-aspartate (R00480, EC 2.7.2.4). Catalysed by aspartate kinase: WL1483_4843, lysC (WL1483_546); bifunctional aspartokinase / homoserine dehydrogenase 1: thrA (WL1483_3647); bifunctional aspartokinase / homoserine dehydrogenase 2: metL (WL1483_482).
(2) 4-Phospho-L-aspartate => L-Aspartate 4-semialdehyde. L-Aspartate 4-semialdehyde + Orthophosphate + NADP+ <=> 4-Phospho-L-aspartate + NADPH + H+ (R02291, EC 1.2.1.11). Catalysed by aspartate-semialdehyde dehydrogenase: asd (WL1483_3674), asd (WL1483_762).
(3) L-Aspartate 4-semialdehyde => (2S,4S)-4-Hydroxy-2,3,4,5-tetrahydrodipicolinate. L-Aspartate 4-semialdehyde + Pyruvate <=> (2S,4S)-4-Hydroxy-2,3,4,5-tetrahydrodipicolinate + H2O (R10147, EC 4.3.3.7). Catalysed by 4-hydroxy-tetrahydrodipicolinate synthase: dapA (WL1483_277), dapA (WL1483_835).
(4) (2S,4S)-4-Hydroxy-2,3,4,5-tetrahydrodipicolinate => 2,3,4,5-Tetrahydrodipicolinate. 2,3,4,5-Tetrahydrodipicolinate + NAD+ + H2O <=> (2S,4S)-4-Hydroxy-2,3,4,5-tetrahydrodipicolinate + NADH + H+ (R04198, EC 1.17.1.8). Catalysed by 4-hydroxy-tetrahydrodipicolinate reductase: dapB (WL1483_3500). Alternatively: 2,3,4,5-Tetrahydrodipicolinate + NADP+ + H2O <=> (2S,4S)-4-Hydroxy-2,3,4,5-tetrahydrodipicolinate + NADPH + H+ (R04199, EC 1.17.1.8). Catalysed by 4-hydroxy-tetrahydrodipicolinate reductase: dapB.
(5) 2,3,4,5-Tetrahydrodipicolinate => N-Succinyl-2-L-amino-6-oxoheptanedioate. Succinyl-CoA + 2,3,4,5-Tetrahydrodipicolinate + H2O <=> CoA + N-Succinyl-2-L-amino-6-oxoheptanedioate (R04365, EC 2.3.1.117). Catalysed by 2,3,4,5-tetrahydropyridine-2,6-dicarboxylate N-succinyltransferase: dapD (WL1483_1479).
(6) N-Succinyl-2-L-amino-6-oxoheptanedioate <=> N-Succinyl-LL-2,6-diaminoheptanedioate. N-Succinyl-LL-2,6-diaminoheptanedioate + 2-Oxoglutarate <=> N-Succinyl-2-L-amino-6-oxoheptanedioate + L-Glutamate (R04475, EC 2.6.1.17). Catalysed by acetylornithine/N-succinyldiaminopimelate aminotransferase: argD (WL1483_1452).
(7) N-Succinyl-LL-2,6-diaminoheptanedioate => LL-2,6-Diaminoheptanedioate. N-Succinyl-LL-2,6-diaminoheptanedioate + H2O <=> Succinate + LL-2,6-Diaminoheptanedioate (R02734, EC 3.5.1.18). Catalysed by succinyl-diaminopimelate desuccinylase: dapE (WL1483_1533).
(8) LL-2,6-Diaminoheptanedioate <=> meso-2,6-Diaminoheptanedioate (R02735, EC 5.1.1.7). Catalysed by diaminopimelate epimerase: dapF (WL1483_516).
(9) meso-2,6-Diaminoheptanedioate => L-Lysine. meso-2,6-Diaminoheptanedioate <=> L-Lysine + CO2 (R00451, EC 4.1.1.20). Catalysed by diaminopimelate decarboxylase: WL1483_1327, lysA (WL1483_3138).

## Further reactions
  meso-2,6-Diaminoheptanedioate => UDP-N-acetylmuramoyl-L-alanyl-gamma-D-glutamyl-meso-2,6-diaminopimelate. ATP + UDP-N-acetylmuramoyl-L-alanyl-D-glutamate + meso-2,6-Diaminoheptanedioate <=> ADP + Orthophosphate + UDP-N-acetylmuramoyl-L-alanyl-gamma-D-glutamyl-meso-2,6-diaminopimelate (R02788, EC 6.3.2.13). Catalysed by UDP-N-acetylmuramoyl-L-alanyl-D-glutamate--2,6-diaminopimelate ligase: murE (WL1483_3440).
  UDP-N-acetylmuramoyl-L-alanyl-gamma-D-glutamyl-meso-2,6-diaminopimelate => UDP-N-acetylmuramoyl-L-alanyl-D-glutamyl-6-carboxy-L-lysyl-D-alanyl-D-alanine. ATP + UDP-N-acetylmuramoyl-L-alanyl-gamma-D-glutamyl-meso-2,6-diaminopimelate + D-Alanyl-D-alanine <=> ADP + Orthophosphate + UDP-N-acetylmuramoyl-L-alanyl-D-glutamyl-6-carboxy-L-lysyl-D-alanyl-D-alanine (R04617, EC 6.3.2.10). Catalysed by UDP-N-acetylmuramoyl-tripeptide--D-alanyl-D-alanine ligase: murF (WL1483_3864).
  L-Homoserine <=> L-Aspartate 4-semialdehyde. L-Homoserine + NAD+ <=> L-Aspartate 4-semialdehyde + NADH + H+ (R01773, EC 1.1.1.3). Catalysed by bifunctional aspartokinase / homoserine dehydrogenase 1: thrA; bifunctional aspartokinase / homoserine dehydrogenase 2: metL.
  L-Homoserine <=> L-Aspartate 4-semialdehyde. L-Homoserine + NADP+ <=> L-Aspartate 4-semialdehyde + NADPH + H+ (R01775, EC 1.1.1.3). Catalysed by bifunctional aspartokinase / homoserine dehydrogenase 1: thrA; bifunctional aspartokinase / homoserine dehydrogenase 2: metL.

## Modules complete in this genome
  Lysine biosynthesis, succinyl-DAP pathway, aspartate => lysine (M00016)
